Protein glycosylation in Klenkia taihuensis

Class: Protein modification. Proteins placed by automatic annotation (unreviewed entries).

Other members. Genes: SAMN05661030_1805 (A0A1I1N2W5)
